Organism: Dipodomys ordii. Proteins placed by automatic annotation (unreviewed entries).

Sub-pathway: FAD from FMN
Step 1 of 1: FAD synthase (EC 2.7.7.2). Genes: Flad1 (A0A1S3F2I7)
  FMN + ATP + H(+) = FAD + diphosphate [RHEA:17237]

Pathway: FAD biosynthesis (cofactor biosynthesis) in Dipodomys ordii.
